Thiamine metabolism - Macaca mulatta (rhesus monkey)
KEGG pathway mcc00730
Organism: Macaca mulatta (rhesus monkey) (Eukaryotes > Animals > Mammals > Primates)
Derived from the reference map by orthology, which does not show that the pathway is active here.
Class: Metabolism > Metabolism of cofactors and vitamins

Reactions:
Thiamin monophosphate => Thiamine. Thiamin monophosphate + H2O <=> Thiamine + Orthophosphate (R02135, EC 3.1.3.1, 3.1.3.2). Catalysed by alkaline phosphatase: 100425860, ALPG (712965), ALPL (717809), ALPI (721052); low molecular weight phosphotyrosine protein phosphatase: ACP1 (721397).
Thiamine => Thiamin diphosphate. ATP + Thiamine <=> AMP + Thiamin diphosphate (R00619, EC 2.7.6.2). Catalysed by thiamine pyrophosphokinase: TPK1 (706237).
Thiamin diphosphate => Thiamin monophosphate. Thiamin diphosphate + H2O <=> Thiamin monophosphate + Orthophosphate (R00615, EC 3.6.1.15). Catalysed by nucleoside-triphosphatase: NTPCR (712959).
Thiamin triphosphate => Thiamin diphosphate. Thiamin triphosphate + H2O <=> Thiamin diphosphate + Orthophosphate (R00618, EC 3.6.1.28). Catalysed by thiamine-triphosphatase: THTPA (714403).
Thiamin diphosphate => Thiamin triphosphate. Thiamin diphosphate + ADP <=> Thiamin triphosphate + AMP (R11319, EC 2.7.4.3). Catalysed by adenylate kinase: 114674141, AK4 (698560), AK7 (704250), AK5 (706248), AK1 (706338), AK2 (709737), AK8 (714698).
[Enzyme]-cysteine + L-Cysteine => [Enzyme]-S-sulfanylcysteine. [Enzyme]-cysteine + L-Cysteine <=> [Enzyme]-S-sulfanylcysteine + L-Alanine (R07460, EC 2.8.1.7). Catalysed by cysteine desulfurase: NFS1 (704077).
